Organism: Prasinoderma coloniale
Source: MapMan bin assignment (PLAZA 5.0)

Genes assigned to this bin (1):
- PRCOL_00006115

MapMan bin: Cellular respiration > tricarboxylic acid cycle > 2-oxoglutarate dehydrogenase complex > dihydrolipoamide dehydrogenase component E3
Identifier: 2.3.4.3
Parent bin: Cellular respiration > tricarboxylic acid cycle > 2-oxoglutarate dehydrogenase complex
